Organism: Onychostoma macrolepis. Proteins placed by automatic annotation (unreviewed entries).

Sub-pathway: S-adenosylmethioninamine from S-adenosyl-L-methionine
Step 1 of 1: adenosylmethionine decarboxylase (EC 4.1.1.50). Genes: G5714_019264 (A0A7J6BVY0)
  S-adenosyl-L-methionine + H(+) = S-adenosyl 3-(methylsulfanyl)propylamine + CO2 [RHEA:15981]

Pathway: S-adenosylmethioninamine biosynthesis (amine and polyamine biosynthesis) in Onychostoma macrolepis.
